Organism: Aquibium microcysteis NIBR3, genome GCF_014495845.1 (Alphaproteobacteria); 1 of 27 orthologous groups of one pathway present.

- GspD, Type II/type III secretion systems/type IV pilus secretin GspD/PulD/PilQ/YscC/InvG/EscC/HrcC,GspD/ SctC family (COG1450): IAI54_RS13785 (WP_187972885.1, 765 aa)
Not found in this genome: EpsS (COG6003), FimT (COG4970), GspC (COG3031), GspE (COG2804), GspF (COG1459), GspL (COG4972), GspM (COG3166), GspN (COG6001), GspO (COG1989), GspO (COG2165), GspS (COG6002), ComE (COG4796), PulJ (COG4795), PilO (COG3167), FimV (COG3170), PilA (COG4969), PilE (COG4968), PilF (COG3063), PilJ (COG6004), PilT (COG2805), PilV (COG4967), PilW (COG4966), PilX (COG4726), PilY1 (COG3419), PilX2 (COG6006), PilY2 (COG6005)

Pathway or system: Type II secretion/Type IV pili.
